xylan biosynthesis

Organism: Lactuca sativa
Source: LettuceCyc enzyme list, placed on PMN pathways by enzyme name (computationally predicted pathway/genome database)

Identifier: PWY-5800
Pathway class: Secondary Cell Wall
Linked pathways: UDP-α-D-xylose -> UDP-α-D-xylose biosynthesis
Evidence in the reference record: experimental
References: PMID 17944810

Summary (from the reference record of this pathway):
Xylans are a major group of hemicellulose present in the plant cell wall especially in the secondary cell wall and considered to be the second most abundant biopolymer in the plant kingdom. They consist of an β-(1- 4) linked D-xylosyl back bone partially substituted on C2 or C3 position with α- linked L-arabinose or acetyl esters or 4-O-methyl D-glucuronate or D-glucuronate. The ratio and type of substitution vary from plant to plant and even between cell types with in the same plant. While the primary cell walls of dicot plants have α-D-glucuronate (GlcA) and/or 4-O-methyl-α-D-glucuronate (4-O-Me-GlcA) residues as at O-2 of one out of every 6 to 12 xylosyl residue, the xylans in primary walls of grasses have abundant α-L-arabinofuranosyl side chains attached through (1-3) and (1-2) linkages and have only a small amount of glucuronosyl side chains[PMID 11469588].

Reactions in order:
1. UDP-α-D-xylose + a (1→4)-β-D-xylan => UDP + a (1→4)-β-D-xylan (EC 2.4.2.24; RXN-9104)
   enzyme: alpha-xylosyltransferase, encoded by LSAT_1_V5_GN_2_85701, LSAT_1_V5_GN_4_164401, LSAT_1_V5_GN_4_75340, LSAT_1_V5_GN_6_106600, LSAT_1_V5_GN_7_106520, LSAT_1_V5_GN_6_63800, LSAT_1_V5_GN_6_36881, LSAT_1_V5_GN_6_61521, LSAT_1_V5_GN_3_19161, LSAT_1_V5_GN_1_53961, LSAT_1_V5_GN_9_27001, LSAT_1_V5_GN_9_47581
2. UDP-α-D-glucuronate + a (1→4)-β-D-xylan => a glucuronoxylan + UDP (EC 2.4.1; RXN-9094)
   no enzyme is linked to this step in the database
3. UDP-β-L-arabinopyranose + a (1→4)-β-D-xylan => an arabinoxylan + UDP (EC 2.4.2; RXN-9093)
   no enzyme is linked to this step in the database
   follows step 1

Genes (12): LSAT_1_V5_GN_2_85701, LSAT_1_V5_GN_4_164401, LSAT_1_V5_GN_4_75340, LSAT_1_V5_GN_6_106600, LSAT_1_V5_GN_7_106520, LSAT_1_V5_GN_6_63800, LSAT_1_V5_GN_6_36881, LSAT_1_V5_GN_6_61521, LSAT_1_V5_GN_3_19161, LSAT_1_V5_GN_1_53961, LSAT_1_V5_GN_9_27001, LSAT_1_V5_GN_9_47581
